MapMan bin: Cell wall organisation > cell wall proteins > hydroxyproline-rich glycoprotein activities
Species: Durio zibethinus
Database: MapMan bin assignment (PLAZA 5.0)
Identifier: 21.4.1
Parent bin: Cell wall organisation > cell wall proteins
Child terms with annotated genes: Cell wall organisation > cell wall proteins > hydroxyproline-rich glycoprotein activities > arabinogalactan-protein activities (73); Cell wall organisation > cell wall proteins > hydroxyproline-rich glycoprotein activities > proline-rich protein activities (4); Cell wall organisation > cell wall proteins > hydroxyproline-rich glycoprotein activities > extensin activities (17)

Cell wall organisation > cell wall proteins > hydroxyproline-rich glycoprotein activities > arabinogalactan-protein activities (73):
- Duzib133G0759
- Duzib213G0286
- Duzib084G1156
- Duzib133G0364
- Duzib138G1740
- Duzib132G0082
- Duzib132G0560
- Duzib084G0300
- Duzib106G1225
- Duzib052G1027
- Duzib106G0415
- Duzib251G0433
- Duzib138G0311
- Duzib205G1112
- Duzib133G0215
- Duzib160G0327
- Duzib147G0336
- Duzib168G2353
- Duzib150G1439
- Duzib128G1140
- Duzib151G0788
- Duzib248G1232
- Duzib170G0725
- Duzib170G0065
- Duzib093G1713
- Duzib147G0385
- Duzib170G0898
- Duzib168G0453
- Duzib133G1377
- Duzib168G0960
- Duzib160G0862
- Duzib170G0323
- Duzib170G0023
- Duzib168G1669
- Duzib212G0281
- Duzib093G1473
- Duzib052G0354
- Duzib052G0712
- Duzib248G1515
- Duzib168G2201
- Duzib133G0397
- Duzib132G1027
- Duzib248G0179
- Duzib211G0166
- Duzib133G1356
- Duzib168G2403
- Duzib170G0015
- Duzib212G1030
- Duzib187G0657
- Duzib132G1034
- Duzib150G1311
- Duzib116G0328
- Duzib138G1626
- Duzib150G0062
- Duzib138G0941
- Duzib093G0650
- Duzib187G1853
- Duzib128G1430
- Duzib235G0728
- Duzib133G1538
- Duzib138G0471
- Duzib168G2356
- Duzib205G0019
- Duzib138G1190
- Duzib251G0265
- Duzib264G0993
- Duzib052G0439
- Duzib192G0089
- Duzib151G0620
- Duzib212G0358
- Duzib168G2354
- Duzib205G1265
- Duzib268G0191

Cell wall organisation > cell wall proteins > hydroxyproline-rich glycoprotein activities > proline-rich protein activities (4):
- Duzib133G1192
- Duzib133G1563
- Duzib211G0607
- Duzib213G0647

Cell wall organisation > cell wall proteins > hydroxyproline-rich glycoprotein activities > extensin activities (17):
Duzib041G0097 Duzib052G0906 Duzib052G0944 Duzib093G0901 Duzib132G0400 Duzib132G0639 Duzib147G0777 Duzib150G0813 Duzib151G0178 Duzib168G0174 Duzib168G1315 Duzib170G0570 Duzib187G0212 Duzib187G1908 Duzib205G1391 Duzib248G0572 Duzib248G1160
